Organism: Aspergillus piperis CBS 112811. Proteins placed by automatic annotation (unreviewed entries).

Sub-pathway: D-ribose 5-phosphate from D-ribulose 5-phosphate (non-oxidative stage)
Step 1 of 1: ribose-5-phosphate isomerase (EC 5.3.1.6). Genes: BO85DRAFT_478115 (A0A8G1VME1)
  aldehydo-D-ribose 5-phosphate = D-ribulose 5-phosphate [RHEA:14657]

Sub-pathway: D-glyceraldehyde 3-phosphate and beta-D-fructose 6-phosphate from D-ribose 5-phosphate and D-xylulose 5-phosphate (non-oxidative stage)
Step 2 of 3: transaldolase (EC 2.2.1.2). Genes: BO85DRAFT_444327 (A0A8G1RDD6), BO85DRAFT_455000 (A0A8G1VRD7)
  D-sedoheptulose 7-phosphate + D-glyceraldehyde 3-phosphate = D-erythrose 4-phosphate + beta-D-fructose 6-phosphate [RHEA:17053]

Sub-pathway: D-ribulose 5-phosphate from D-glucose 6-phosphate (oxidative stage)
Step 1 of 3: glucose-6-phosphate dehydrogenase (NADP(+)) (EC 1.1.1.49); glucose-6-phosphate dehydrogenase [NAD(P)(+)] (EC 1.1.1.363). Genes: BO85DRAFT_447318 (A0A8G1R8U8)
  D-glucose 6-phosphate + NADP(+) = 6-phospho-D-glucono-1,5-lactone + NADPH + H(+) [RHEA:15841]
Step 2 of 3: 6-phosphogluconolactonase (EC 3.1.1.31). Genes: BO85DRAFT_362346 (A0A8G1VQG4)
  6-phospho-D-glucono-1,5-lactone + H2O = 6-phospho-D-gluconate + H(+) [RHEA:12556]
Step 3 of 3: phosphogluconate dehydrogenase (NADP(+)-dependent, decarboxylating) (EC 1.1.1.44). Genes: BO85DRAFT_449545 (A0A8G1VPA7)
  6-phospho-D-gluconate + NADP(+) = D-ribulose 5-phosphate + CO2 + NADPH [RHEA:10116]

Sub-pathway: D-xylulose 5-phosphate from D-ribulose 5-phosphate (non-oxidative stage)
Step 1 of 1: ribulose-phosphate 3-epimerase (EC 5.1.3.1). Genes: BO85DRAFT_282360 (A0A8G1VLM4)
  D-ribulose 5-phosphate = D-xylulose 5-phosphate [RHEA:13677]

Not placed at a step:
Member: S-methyl-5'-thioadenosine phosphorylase (EC 2.4.2.28). Genes: BO85DRAFT_470600 (A0A8G1R1N8)
  S-methyl-5'-thioadenosine + phosphate = 5-(methylsulfanyl)-alpha-D-ribose 1-phosphate + adenine [RHEA:11852]

Pathway: pentose phosphate pathway (carbohydrate degradation) in Aspergillus piperis CBS 112811.
